Pathway: Streptomycin biosynthesis - Hippea maritima
KEGG pathway hmr00521
Organism: Hippea maritima (Prokaryotes > Bacteria > Campylobacterota > Hippea)
Projected from a reference pathway through KEGG orthologs, so not all of it need apply to this organism.
Class: Metabolism > Biosynthesis of other secondary metabolites

[dTDP-L-Rha biosynthesis, Glc-1P => dTDP-L-Rha (module M00793, complete in this genome)]
1. D-Glucose 1-phosphate => dTDP-glucose. dTTP + D-Glucose 1-phosphate <=> Diphosphate + dTDP-glucose (R02328, EC 2.7.7.24). Catalysed by glucose-1-phosphate thymidylyltransferase: Hipma_1707.
2. dTDP-glucose => dTDP-4-oxo-6-deoxy-D-glucose. dTDP-glucose <=> dTDP-4-oxo-6-deoxy-D-glucose + H2O (R06513, EC 4.2.1.46). Catalysed by dTDP-glucose 4,6-dehydratase: Hipma_1703.
3. dTDP-4-oxo-6-deoxy-D-glucose <=> dTDP-4-dehydro-beta-L-rhamnose (R06514, EC 5.1.3.13). Catalysed by dTDP-4-dehydrorhamnose 3,5-epimerase: Hipma_1706.
4. dTDP-4-dehydro-beta-L-rhamnose => dTDP-L-rhamnose. dTDP-L-rhamnose + NADP+ <=> dTDP-4-dehydro-beta-L-rhamnose + NADPH + H+ (R02777, EC 1.1.1.133). Catalysed by dTDP-4-dehydrorhamnose reductase: Hipma_1705.

[Further reactions]
- D-Glucose 1-phosphate <=> D-Glucose 6-phosphate (R08639, EC 5.4.2.2). Catalysed by phosphomannomutase / phosphoglucomutase: Hipma_0824.
- 1D-myo-Inositol 3-phosphate => myo-Inositol. 1D-myo-Inositol 3-phosphate + H2O <=> myo-Inositol + Orthophosphate (R01187, EC 3.1.3.25). Catalysed by myo-inositol-1(or 4)-monophosphatase: Hipma_1041.

[Modules complete in this genome]
- dTDP-L-Rha biosynthesis, Glc-1P => dTDP-L-Rha (M00793)
